Lysine biosynthesis - Amycolatopsis rhizosphaerihabitans
KEGG pathway arhi00300
Organism: Amycolatopsis rhizosphaerihabitans (Prokaryotes > Bacteria > Actinomycetota > Amycolatopsis)
Genes are placed on KEGG's reference pathway by orthology. The organism may not use every step.
Only part of this genome's gene assignments is listed here.
Class: Metabolism > Amino acid metabolism

Lysine biosynthesis, succinyl-DAP pathway, aspartate => lysine (module M00016, complete in this genome)
(1) L-Aspartate => 4-Phospho-L-aspartate. Reaction R00480.
(2) 4-Phospho-L-aspartate => L-Aspartate 4-semialdehyde. Reaction R02291.
(3) L-Aspartate 4-semialdehyde => (2S,4S)-4-Hydroxy-2,3,4,5-tetrahydrodipicolinate. Reaction R10147.
(4) (2S,4S)-4-Hydroxy-2,3,4,5-tetrahydrodipicolinate => 2,3,4,5-Tetrahydrodipicolinate. 2,3,4,5-Tetrahydrodipicolinate + NAD+ + H2O <=> (2S,4S)-4-Hydroxy-2,3,4,5-tetrahydrodipicolinate + NADH + H+ (R04198, EC 1.17.1.8). Catalysed by 4-hydroxy-tetrahydrodipicolinate reductase: dapB (AB5I40_42735). Alternatively: 2,3,4,5-Tetrahydrodipicolinate + NADP+ + H2O <=> (2S,4S)-4-Hydroxy-2,3,4,5-tetrahydrodipicolinate + NADPH + H+ (R04199, EC 1.17.1.8). Catalysed by 4-hydroxy-tetrahydrodipicolinate reductase: dapB.
(5) 2,3,4,5-Tetrahydrodipicolinate => N-Succinyl-2-L-amino-6-oxoheptanedioate. Succinyl-CoA + 2,3,4,5-Tetrahydrodipicolinate + H2O <=> CoA + N-Succinyl-2-L-amino-6-oxoheptanedioate (R04365, EC 2.3.1.117). Catalysed by 2,3,4,5-tetrahydropyridine-2,6-dicarboxylate N-succinyltransferase: dapD (AB5I40_21450).
(6) N-Succinyl-2-L-amino-6-oxoheptanedioate <=> N-Succinyl-LL-2,6-diaminoheptanedioate. N-Succinyl-LL-2,6-diaminoheptanedioate + 2-Oxoglutarate <=> N-Succinyl-2-L-amino-6-oxoheptanedioate + L-Glutamate (R04475, EC 2.6.1.17). Catalysed by N-succinyldiaminopimelate aminotransferase: AB5I40_24300.
(7) N-Succinyl-LL-2,6-diaminoheptanedioate => LL-2,6-Diaminoheptanedioate. N-Succinyl-LL-2,6-diaminoheptanedioate + H2O <=> Succinate + LL-2,6-Diaminoheptanedioate (R02734, EC 3.5.1.18). Catalysed by succinyl-diaminopimelate desuccinylase: dapE (AB5I40_21440).
(8) LL-2,6-Diaminoheptanedioate <=> meso-2,6-Diaminoheptanedioate (R02735, EC 5.1.1.7). Catalysed by diaminopimelate epimerase: dapF (AB5I40_14920).
(9) meso-2,6-Diaminoheptanedioate => L-Lysine. Reaction R00451.

Further reactions
* meso-2,6-Diaminoheptanedioate => UDP-N-acetylmuramoyl-L-alanyl-gamma-D-glutamyl-meso-2,6-diaminopimelate. ATP + UDP-N-acetylmuramoyl-L-alanyl-D-glutamate + meso-2,6-Diaminoheptanedioate <=> ADP + Orthophosphate + UDP-N-acetylmuramoyl-L-alanyl-gamma-D-glutamyl-meso-2,6-diaminopimelate (R02788, EC 6.3.2.13). Catalysed by UDP-N-acetylmuramoyl-L-alanyl-D-glutamate--2,6-diaminopimelate ligase: AB5I40_42995.
* UDP-N-acetylmuramoyl-L-alanyl-gamma-D-glutamyl-meso-2,6-diaminopimelate => UDP-N-acetylmuramoyl-L-alanyl-D-glutamyl-6-carboxy-L-lysyl-D-alanyl-D-alanine. ATP + UDP-N-acetylmuramoyl-L-alanyl-gamma-D-glutamyl-meso-2,6-diaminopimelate + D-Alanyl-D-alanine <=> ADP + Orthophosphate + UDP-N-acetylmuramoyl-L-alanyl-D-glutamyl-6-carboxy-L-lysyl-D-alanyl-D-alanine (R04617, EC 6.3.2.10). Catalysed by UDP-N-acetylmuramoyl-tripeptide--D-alanyl-D-alanine ligase: murF (AB5I40_43000).

Modules complete in this genome
* Lysine biosynthesis, succinyl-DAP pathway, aspartate => lysine (M00016)
